Acetoin degradation in Micromonospora wenchangensis

Class: Ketone degradation. Proteins placed by automatic annotation (unreviewed entries).

Other members. Genes: B5D80_25325 (A0A246RFV7)
